Organism: Arthrobacter alpinus. Proteins placed by automatic annotation (unreviewed entries).

Member: glycerol-3-phosphate dehydrogenase [NAD(P)(+)] (EC 1.1.1.94); glycerol-3-phosphate dehydrogenase (NAD(+)) (EC 1.1.1.8). Genes: gpsA (AOC05_09500, A0A0M5LXF3)
  sn-glycerol 3-phosphate + NAD(+) = dihydroxyacetone phosphate + NADH + H(+) [RHEA:11092]
  sn-glycerol 3-phosphate + NADP(+) = dihydroxyacetone phosphate + NADPH + H(+) [RHEA:11096]

Pathway: glycerophospholipid metabolism (membrane lipid metabolism) in Arthrobacter alpinus.
